Organism: Bordetella pertussis 18323. Proteins placed by automatic annotation (unreviewed entries).

Member: tRNA (guanine(46)-N(7))-methyltransferase (EC 2.1.1.33). Genes: trmB (BN118_3355, A0A0T7CT10)
  guanosine(46) in tRNA + S-adenosyl-L-methionine = N(7)-methylguanosine(46) in tRNA + S-adenosyl-L-homocysteine [RHEA:42708]

Pathway: N(7)-methylguanine-tRNA biosynthesis (trna modification) in Bordetella pertussis 18323.
